MapMan bin: Protein homeostasis > ubiquitin-proteasome system > 26S proteasome > 19S regulatory particle > lid subcomplex > regulatory component RPN6
Species: Beta vulgaris subsp. vulgaris
Database: MapMan bin assignment (MapMan store resource 534)
Identifier: 19.2.5.2.2.3
Parent bin: Protein homeostasis > ubiquitin-proteasome system > 26S proteasome > 19S regulatory particle > lid subcomplex

Genes assigned to this bin (2):
- bv5_105640_aysw
- bv9_204780_rajo
